Organism: Maribacter stanieri. Proteins placed by automatic annotation (unreviewed entries).

Member: lipid IVA 3-deoxy-D-manno-octulosonic acid transferase (EC 2.4.99.12). Genes: SAMN04488010_1280 (A0A1I6I8C9)
  lipid IVA (E. coli) + CMP-3-deoxy-beta-D-manno-octulosonate = alpha-Kdo-(2->6)-lipid IVA (E. coli) + CMP + H(+) [RHEA:28066]

Pathway: LPS core biosynthesis (bacterial outer membrane biogenesis) in Maribacter stanieri.
